Cationic antimicrobial peptide (CAMP) resistance - Halobacillus salinarum
KEGG pathway hsan01503
Organism: Halobacillus salinarum (Prokaryotes > Bacteria > Bacilli > Halobacillus)
Derived from the reference map by orthology, which does not show that the pathway is active here.
Only part of this genome's gene assignments is listed here.
Class: Human Diseases > Drug resistance: antimicrobial

Cationic antimicrobial peptides (CAMPs) play an important role in host defense against microbial infection and are key components of the innate immune response. These are found among all classes of life ranging from prokaryotes to humans. In addition to the natural peptides, thousands of synthetic variants have been produced. CAMPs weaken the integrity of the bacterial inner and outer membranes and subsequently kill bacterial cells. On the other hand, bacteria have developed a number of mechanisms against CAMPs. These resistance mechanisms include decreased affinity to CAMPs by substitution of anionic cell surface constituents with cationic molecules; biosynthesis and crosslinking of cell envelope components; external trapping mechanisms that bind or neutralize the CAMPs by direct secretion of proteins, or the release of CAMPs binding molecules from the host cell surface; membrane efflux pumps; and production of peptidases.

Genes:
* cwlD (MUN89_00900): N-acetylmuramoyl-L-alanine amidase CwlD [K01448; EC 3.5.1.28]
* MUN89_04060: cell wall-binding repeat-containing protein [K01448; EC 3.5.1.28]
* MUN89_10430: SH3 domain-containing protein [K01448; EC 3.5.1.28]
* MUN89_15600: N-acetylmuramoyl-L-alanine amidase [K01448; EC 3.5.1.28]
* MUN89_21700: cell wall-binding repeat-containing protein [K01448; EC 3.5.1.28]
